Redox homeostasis
Calamus simplicifolius, MapMan bin assignment (PLAZA 5.0)

Identifier: 10
Child terms with annotated genes: Redox homeostasis > controlled reactive oxygen generation (13); Redox homeostasis > enzymatic reactive oxygen scavenging (45); Redox homeostasis > glutathione-based redox regulation (111); Redox homeostasis > thiol-based redox regulation (62); Redox homeostasis > ascorbate-based redox regulation (79); Redox homeostasis > tocopherol biosynthesis (20)

Redox homeostasis > controlled reactive oxygen generation (13):
CALSI_Maker00000829, CALSI_Maker00004490, CALSI_Maker00004836, CALSI_Maker00010830, CALSI_Maker00013054, CALSI_Maker00013885, CALSI_Maker00015321, CALSI_Maker00022242, CALSI_Maker00027151, CALSI_Maker00029901, CALSI_Maker00038437, CALSI_Maker00041737, CALSI_Maker00047620

Redox homeostasis > enzymatic reactive oxygen scavenging (45):
CALSI_Maker00001909, CALSI_Maker00002547, CALSI_Maker00003056, CALSI_Maker00003457, CALSI_Maker00004349, CALSI_Maker00005043, CALSI_Maker00005453, CALSI_Maker00005933, CALSI_Maker00006001, CALSI_Maker00006307, CALSI_Maker00006362, CALSI_Maker00007770, CALSI_Maker00007977, CALSI_Maker00008117, CALSI_Maker00011302, CALSI_Maker00015567, CALSI_Maker00016375, CALSI_Maker00016873, CALSI_Maker00019055, CALSI_Maker00022562, CALSI_Maker00022760, CALSI_Maker00024077, CALSI_Maker00024233, CALSI_Maker00026609, CALSI_Maker00028638,
CALSI_Maker00030858, CALSI_Maker00031274, CALSI_Maker00031403, CALSI_Maker00031588, CALSI_Maker00032219, CALSI_Maker00034897, CALSI_Maker00035309, CALSI_Maker00036875, CALSI_Maker00037233, CALSI_Maker00037542, CALSI_Maker00037572, CALSI_Maker00038171, CALSI_Maker00039598, CALSI_Maker00040170, CALSI_Maker00040337, CALSI_Maker00042855, CALSI_Maker00049569, CALSI_Maker00050183, CALSI_Maker00050204, CALSI_Maker00050931

Redox homeostasis > glutathione-based redox regulation (111):
CALSI_Maker00000499 CALSI_Maker00000709 CALSI_Maker00000849 CALSI_Maker00001185 CALSI_Maker00001193 CALSI_Maker00001253 CALSI_Maker00001377 CALSI_Maker00001385 CALSI_Maker00001483 CALSI_Maker00002618 CALSI_Maker00003470 CALSI_Maker00003496 CALSI_Maker00004513 CALSI_Maker00005314 CALSI_Maker00005592 CALSI_Maker00006005 CALSI_Maker00007137 CALSI_Maker00009232 CALSI_Maker00010634 CALSI_Maker00010804 CALSI_Maker00010808 CALSI_Maker00010869 CALSI_Maker00011449 CALSI_Maker00011752 CALSI_Maker00012094
CALSI_Maker00012098 CALSI_Maker00012679 CALSI_Maker00013425 CALSI_Maker00016133 CALSI_Maker00016243 CALSI_Maker00016476 CALSI_Maker00016563 CALSI_Maker00016766 CALSI_Maker00016958 CALSI_Maker00017014 CALSI_Maker00017346 CALSI_Maker00018270 CALSI_Maker00018273 CALSI_Maker00019316 CALSI_Maker00019319 CALSI_Maker00020547 CALSI_Maker00021593 CALSI_Maker00022367 CALSI_Maker00023844 CALSI_Maker00023845 CALSI_Maker00024174 CALSI_Maker00024372 CALSI_Maker00024395 CALSI_Maker00024401 CALSI_Maker00024409
CALSI_Maker00024410 CALSI_Maker00025535 CALSI_Maker00026119 CALSI_Maker00026822 CALSI_Maker00027171 CALSI_Maker00027284 CALSI_Maker00027736 CALSI_Maker00027743 CALSI_Maker00028799 CALSI_Maker00028972 CALSI_Maker00028987 CALSI_Maker00028993 CALSI_Maker00030212 CALSI_Maker00030567 CALSI_Maker00030568 CALSI_Maker00030569 CALSI_Maker00030879 CALSI_Maker00031869 CALSI_Maker00032448 CALSI_Maker00032458 CALSI_Maker00032477 CALSI_Maker00032875 CALSI_Maker00033299 CALSI_Maker00033309 CALSI_Maker00033323
CALSI_Maker00033330 CALSI_Maker00033335 CALSI_Maker00033885 CALSI_Maker00033994 CALSI_Maker00034131 CALSI_Maker00034913 CALSI_Maker00035650 CALSI_Maker00035666 CALSI_Maker00036656 CALSI_Maker00037481 CALSI_Maker00038925 CALSI_Maker00038930 CALSI_Maker00038932 CALSI_Maker00038944 CALSI_Maker00040026 CALSI_Maker00040272 CALSI_Maker00040702 CALSI_Maker00040760 CALSI_Maker00040761 CALSI_Maker00040764 CALSI_Maker00040766 CALSI_Maker00040772 CALSI_Maker00042131 CALSI_Maker00042230 CALSI_Maker00042447
CALSI_Maker00043308 CALSI_Maker00043552 CALSI_Maker00043971 CALSI_Maker00046851 CALSI_Maker00046852 CALSI_Maker00046865 CALSI_Maker00047830 CALSI_Maker00048432 CALSI_Maker00048444 CALSI_Maker00050328 CALSI_Maker00050523

Redox homeostasis > thiol-based redox regulation (62):
CALSI_Maker00001177, CALSI_Maker00002264, CALSI_Maker00003085, CALSI_Maker00003228, CALSI_Maker00003860, CALSI_Maker00004274, CALSI_Maker00004289, CALSI_Maker00004894, CALSI_Maker00005736, CALSI_Maker00007106, CALSI_Maker00007132, CALSI_Maker00008249, CALSI_Maker00008890, CALSI_Maker00009122, CALSI_Maker00012554, CALSI_Maker00012998, CALSI_Maker00013332, CALSI_Maker00015386, CALSI_Maker00016804, CALSI_Maker00016833, CALSI_Maker00019017, CALSI_Maker00019206, CALSI_Maker00021099, CALSI_Maker00021486, CALSI_Maker00022002,
CALSI_Maker00022480, CALSI_Maker00022643, CALSI_Maker00023876, CALSI_Maker00025387, CALSI_Maker00027194, CALSI_Maker00028540, CALSI_Maker00029581, CALSI_Maker00029993, CALSI_Maker00030576, CALSI_Maker00031147, CALSI_Maker00031149, CALSI_Maker00031154, CALSI_Maker00031168, CALSI_Maker00032443, CALSI_Maker00033337, CALSI_Maker00033647, CALSI_Maker00034388, CALSI_Maker00034564, CALSI_Maker00034682, CALSI_Maker00035507, CALSI_Maker00038080, CALSI_Maker00038208, CALSI_Maker00039731, CALSI_Maker00039952, CALSI_Maker00040250,
CALSI_Maker00040539, CALSI_Maker00041978, CALSI_Maker00043929, CALSI_Maker00044226, CALSI_Maker00044469, CALSI_Maker00044506, CALSI_Maker00045689, CALSI_Maker00046813, CALSI_Maker00047990, CALSI_Maker00048731, CALSI_Maker00049322, CALSI_Maker00050539

Redox homeostasis > ascorbate-based redox regulation (79):
CALSI_Maker00050862, CALSI_Maker00038457, CALSI_Maker00028531, CALSI_Maker00041780, CALSI_Maker00001720, CALSI_Maker00038708, CALSI_Maker00012185, CALSI_Maker00011884, CALSI_Maker00005607, CALSI_Maker00033699, CALSI_Maker00012517, CALSI_Maker00009027, CALSI_Maker00049182, CALSI_Maker00045588, CALSI_Maker00044182, CALSI_Maker00002308, CALSI_Maker00045343, CALSI_Maker00049872, CALSI_Maker00017572, CALSI_Maker00029170, CALSI_Maker00031967, CALSI_Maker00006451, CALSI_Maker00028797, CALSI_Maker00021721, CALSI_Maker00021339,
CALSI_Maker00050032, CALSI_Maker00025131, CALSI_Maker00040913, CALSI_Maker00018494, CALSI_Maker00040116, CALSI_Maker00001704, CALSI_Maker00009493, CALSI_Maker00017983, CALSI_Maker00011691, CALSI_Maker00029428, CALSI_Maker00032371, CALSI_Maker00043212, CALSI_Maker00031260, CALSI_Maker00039345, CALSI_Maker00039400, CALSI_Maker00048371, CALSI_Maker00036784, CALSI_Maker00046022, CALSI_Maker00017448, CALSI_Maker00007407, CALSI_Maker00011408, CALSI_Maker00012516, CALSI_Maker00002965, CALSI_Maker00017796, CALSI_Maker00031136,
CALSI_Maker00037192, CALSI_Maker00040107, CALSI_Maker00023414, CALSI_Maker00038670, CALSI_Maker00023892, CALSI_Maker00007654, CALSI_Maker00049145, CALSI_Maker00040053, CALSI_Maker00031408, CALSI_Maker00020242, CALSI_Maker00037236, CALSI_Maker00042522, CALSI_Maker00020496, CALSI_Maker00043349, CALSI_Maker00001730, CALSI_Maker00014041, CALSI_Maker00043124, CALSI_Maker00037185, CALSI_Maker00022157, CALSI_Maker00044885, CALSI_Maker00004924, CALSI_Maker00014045, CALSI_Maker00041221, CALSI_Maker00040632, CALSI_Maker00001657,
CALSI_Maker00002668, CALSI_Maker00041468, CALSI_Maker00047190, CALSI_Maker00019185

Redox homeostasis > tocopherol biosynthesis (20):
CALSI_Maker00000311, CALSI_Maker00007385, CALSI_Maker00008528, CALSI_Maker00008747, CALSI_Maker00010672, CALSI_Maker00013283, CALSI_Maker00018433, CALSI_Maker00019671, CALSI_Maker00020324, CALSI_Maker00025820, CALSI_Maker00025822, CALSI_Maker00027395, CALSI_Maker00027406, CALSI_Maker00032064, CALSI_Maker00032065, CALSI_Maker00033222, CALSI_Maker00033801, CALSI_Maker00041777, CALSI_Maker00045285, CALSI_Maker00049061
